Pathway: Steroid degradation - Pseudomonas graminis
KEGG pathway pgg00984
Organism: Pseudomonas graminis (Prokaryotes > Bacteria > other Gammaproteobacteria > Pseudomonas)
Genes are placed on KEGG's reference pathway by orthology. The organism may not use every step.
Class: Metabolism > Xenobiotics biodegradation and metabolism

## Reactions
* 3-[(3aS,4S,5R,7aS)-5-Hydroxy-7a-methyl-1-oxooctahydro-1H-inden-4-yl]-3-oxopropanoyl-CoA => Acetyl-CoA + (3aS,4S,5R,7aS)-5-Hydroxy-7a-methyl-1-oxooctahydro-1H-indene-4-carboxyl-CoA. 3-[(3aS,4S,5R,7aS)-5-Hydroxy-7a-methyl-1-oxooctahydro-1H-inden-4-yl]-3-oxopropanoyl-CoA + CoA <=> (3aS,4S,5R,7aS)-5-Hydroxy-7a-methyl-1-oxooctahydro-1H-indene-4-carboxyl-CoA + Acetyl-CoA (R13479, EC 2.3.1.16). Catalysed by acetyl-CoA acyltransferase: FX982_04581.
* 9-Carboxy-6-methyl-3,7-dioxononanoyl-CoA => Acetyl-CoA + 7-Carboxy-4-methyl-5-oxoheptanoyl-CoA. 9-Carboxy-6-methyl-3,7-dioxononanoyl-CoA + CoA <=> 7-Carboxy-4-methyl-5-oxoheptanoyl-CoA + Acetyl-CoA (R13483, EC 2.3.1.16). Catalysed by acetyl-CoA acyltransferase: FX982_04581.
* 3,24-Dioxocholest-4-en-26-oyl-CoA => Propanoyl-CoA + 3-Oxochol-4-en-24-oyl-CoA. 3,24-Dioxocholest-4-en-26-oyl-CoA + CoA <=> 3-Oxochol-4-en-24-oyl-CoA + Propanoyl-CoA (R13467, EC 2.3.1.16). Catalysed by acetyl-CoA acyltransferase: FX982_04581.
* 3,22-Dioxochol-4-en-24-oyl-CoA => Acetyl-CoA + 3-Oxopregnene-20-carboxyl-CoA. 3,22-Dioxochol-4-en-24-oyl-CoA + CoA <=> 3-Oxopregnene-20-carboxyl-CoA + Acetyl-CoA (R13471, EC 2.3.1.16). Catalysed by acetyl-CoA acyltransferase: FX982_04581.
